L-leucine biosynthesis in Lentinus tigrinus ALCF2SS1-6

Class: Amino-acid biosynthesis. Proteins placed by automatic annotation (unreviewed entries).

Sub-pathway: L-leucine from 3-methyl-2-oxobutanoate
Step 2 of 4: 3-isopropylmalate dehydratase (EC 4.2.1.33). Genes: L227DRAFT_499649 (A0A5C2SE13), L227DRAFT_45931 (A0A5C2SE47)
  (2R,3S)-3-isopropylmalate = (2S)-2-isopropylmalate [RHEA:32287]
Step 3 of 4: 3-isopropylmalate dehydrogenase (EC 1.1.1.85). Genes: L227DRAFT_10126 (A0A5C2SU83)
  (2R,3S)-3-isopropylmalate + NAD(+) = 4-methyl-2-oxopentanoate + CO2 + NADH [RHEA:32271]
